A KEGG organism pathway
Organism: Vibrio iocasae (Prokaryotes > Bacteria > other Gammaproteobacteria > Vibrio)
Projected from a reference pathway through KEGG orthologs, so not all of it need apply to this organism.
Only part of this genome's gene assignments is listed here.

Reaction sequence 1 (genes listed for only part of it)
1. D-Glyceraldehyde 3-phosphate + Pyruvate <=> 1-Deoxy-D-xylulose 5-phosphate. Pyruvate + D-Glyceraldehyde 3-phosphate <=> 1-Deoxy-D-xylulose 5-phosphate + CO2 (R05636, EC 2.2.1.7). Catalysed by 1-deoxy-D-xylulose-5-phosphate synthase: dxs (SNR28_22845).
2. 1-Deoxy-D-xylulose 5-phosphate => 2-C-Methyl-D-erythritol 4-phosphate. 2-C-Methyl-D-erythritol 4-phosphate + NADP+ <=> 1-Deoxy-D-xylulose 5-phosphate + NADPH + H+ (R05688, EC 1.1.1.267). Catalysed by 1-deoxy-D-xylulose-5-phosphate reductoisomerase: ispC (SNR28_22675).
3. 2-C-Methyl-D-erythritol 4-phosphate => 4-(Cytidine 5'-diphospho)-2-C-methyl-D-erythritol. Reaction R05633.
4. 4-(Cytidine 5'-diphospho)-2-C-methyl-D-erythritol => 2-Phospho-4-(cytidine 5'-diphospho)-2-C-methyl-D-erythritol. 4-(Cytidine 5'-diphospho)-2-C-methyl-D-erythritol + ATP <=> 2-Phospho-4-(cytidine 5'-diphospho)-2-C-methyl-D-erythritol + ADP (R05634, EC 2.7.1.148). Catalysed by 4-diphosphocytidyl-2-C-methyl-D-erythritol kinase: ispE (SNR28_13650).
5. 2-Phospho-4-(cytidine 5'-diphospho)-2-C-methyl-D-erythritol => 2-C-Methyl-D-erythritol 2,4-cyclodiphosphate. 2-Phospho-4-(cytidine 5'-diphospho)-2-C-methyl-D-erythritol <=> 2-C-Methyl-D-erythritol 2,4-cyclodiphosphate + CMP (R05637, EC 4.6.1.12). Catalysed by 2-C-methyl-D-erythritol 2,4-cyclodiphosphate synthase: ispF (SNR28_23575).
6. 2-C-Methyl-D-erythritol 2,4-cyclodiphosphate => 1-Hydroxy-2-methyl-2-butenyl 4-diphosphate. 2-C-Methyl-D-erythritol 2,4-cyclodiphosphate + 2 Reduced ferredoxin <=> 1-Hydroxy-2-methyl-2-butenyl 4-diphosphate + H2O + 2 Oxidized ferredoxin (R08689, EC 1.17.7.1). Catalysed by (E)-4-hydroxy-3-methylbut-2-enyl-diphosphate synthase: ispG (SNR28_12435). Alternatively: 1-Hydroxy-2-methyl-2-butenyl 4-diphosphate + H2O + Oxidized flavodoxin <=> 2-C-Methyl-D-erythritol 2,4-cyclodiphosphate + Reduced flavodoxin (R10859, EC 1.17.7.3). Catalysed by (E)-4-hydroxy-3-methylbut-2-enyl-diphosphate synthase: ispG.
7. 1-Hydroxy-2-methyl-2-butenyl 4-diphosphate => Isopentenyl diphosphate. Reaction R05884.
8. Isopentenyl diphosphate <=> Dimethylallyl diphosphate. Reaction R01123.

Reaction sequence 2 (genes listed for only part of it)
1. Dimethylallyl diphosphate + Isopentenyl diphosphate => Geranyl diphosphate. Dimethylallyl diphosphate + Isopentenyl diphosphate <=> Diphosphate + Geranyl diphosphate (R01658, EC 2.5.1.1). Catalysed by farnesyl diphosphate synthase: ispA (SNR28_22840).
2. Geranyl diphosphate + Isopentenyl diphosphate => trans,trans-Farnesyl diphosphate. Geranyl diphosphate + Isopentenyl diphosphate <=> Diphosphate + trans,trans-Farnesyl diphosphate (R02003, EC 2.5.1.10). Catalysed by farnesyl diphosphate synthase: ispA.
3. trans,trans-Farnesyl diphosphate + Isopentenyl diphosphate => Geranylgeranyl diphosphate. Reaction R02061.

Further reactions
trans,trans-Farnesyl diphosphate => all-trans-Octaprenyl diphosphate. trans,trans-Farnesyl diphosphate + 5 Isopentenyl diphosphate <=> all-trans-Octaprenyl diphosphate + 5 Diphosphate (R09248, EC 2.5.1.90). Catalysed by octaprenyl-diphosphate synthase: ispB (SNR28_11030).

Name of this pathway: Terpenoid backbone biosynthesis - Vibrio iocasae
KEGG pathway vic00900
Class: Metabolism > Metabolism of terpenoids and polyketides
